Coenzyme A biosynthesis in Sphingorhabdus profundilacus

Class: Cofactor biosynthesis. Proteins placed by automatic annotation (unreviewed entries).

Sub-pathway: CoA from (R)-pantothenate
Step 1 of 5: pantothenate kinase (EC 2.7.1.33). Genes: coaX (EUU23_03580, A0A6I4LXG4)
  (R)-pantothenate + ATP = (R)-4'-phosphopantothenate + ADP + H(+) [RHEA:16373]
Step 3 of 5: phosphopantothenoylcysteine decarboxylase (EC 4.1.1.36); phosphopantothenate--cysteine ligase (CTP) (EC 6.3.2.5). Genes: coaBC (EUU23_01465, A0A6I4M1M5)
  N-[(R)-4-phosphopantothenoyl]-L-cysteine + H(+) = (R)-4'-phosphopantetheine + CO2 [RHEA:16793]
  (R)-4'-phosphopantothenate + L-cysteine + CTP = N-[(R)-4-phosphopantothenoyl]-L-cysteine + CMP + diphosphate + H(+) [RHEA:19397]
Step 4 of 5: pantetheine-phosphate adenylyltransferase (EC 2.7.7.3). Genes: coaD (EUU23_09055, A0A6I4M6U6)
  (R)-4'-phosphopantetheine + ATP + H(+) = 3'-dephospho-CoA + diphosphate [RHEA:19801]
Step 5 of 5: dephospho-CoA kinase (EC 2.7.1.24). Genes: coaE (EUU23_11795, A0A6I4M8D0)
  3'-dephospho-CoA + ATP = ADP + CoA + H(+) [RHEA:18245]
